Photosynthesis > photorespiration > glycine decarboxylase complex > aminomethyltransferase component T-protein
Arabidopsis thaliana, MapMan bin assignment (MapMan store resource 532)

Identifier: 1.3.4.2
Parent bin: Photosynthesis > photorespiration > glycine decarboxylase complex

Genes assigned to this bin (1):
- AT1G11860 (Glycine cleavage T-protein family)
